# Nicotinate and nicotinamide metabolism - Acinetobacter portensis
KEGG pathway apot00760
Organism: Acinetobacter portensis (Prokaryotes > Bacteria > other Gammaproteobacteria > Acinetobacter)
Genes are placed on KEGG's reference pathway by orthology. The organism may not use every step.
Class: Metabolism > Metabolism of cofactors and vitamins

## NAD biosynthesis, aspartate => quinolinate => NAD (module M00115, partly present)
(1) L-Aspartate => Iminoaspartate. L-Aspartate + Oxygen <=> Iminoaspartate + Hydrogen peroxide (R00481, EC 1.4.3.16). Catalysed by L-aspartate oxidase: nadB (MZO21_08180).
(2) Iminoaspartate => Quinolinate. Quinolinate + 2 H2O + Orthophosphate <=> Iminoaspartate + Glycerone phosphate (R04292, EC 2.5.1.72). Catalysed by quinolinate synthase: nadA (MZO21_10050).
(3) Quinolinate => Nicotinate D-ribonucleotide. Nicotinate D-ribonucleotide + Diphosphate + CO2 <=> Quinolinate + 5-Phospho-alpha-D-ribose 1-diphosphate (R03348, EC 2.4.2.19). Catalysed by nicotinate-nucleotide pyrophosphorylase (carboxylating): nadC (MZO21_00230).
(4) Nicotinate D-ribonucleotide <=> Deamino-NAD+. Reaction R03005. No gene is listed for this step.
(5) Deamino-NAD+ => NAD+. ATP + Deamino-NAD+ + L-Glutamine + H2O <=> AMP + Diphosphate + NAD+ + L-Glutamate (R00257, EC 6.3.5.1). Catalysed by NAD+ synthase (glutamine-hydrolysing): MZO21_09110.

## Further reactions
* Nicotinate D-ribonucleotide <=> Nicotinate. Nicotinate D-ribonucleotide + Diphosphate + ADP + Orthophosphate <=> Nicotinate + 5-Phospho-alpha-D-ribose 1-diphosphate + ATP + H2O + H+ (R01724, EC 6.3.4.21). Catalysed by nicotinate phosphoribosyltransferase: pncB (MZO21_00405).
* Nicotinate D-ribonucleotide => Nicotinate D-ribonucleoside. Nicotinate D-ribonucleotide + H2O <=> Nicotinate D-ribonucleoside + Orthophosphate (R03346, EC 3.1.3.5). Catalysed by 5'/3'-nucleotidase: surE (MZO21_05175).
* Deamino-NAD+ => Nicotinate D-ribonucleotide. Deamino-NAD+ + H2O <=> AMP + Nicotinate D-ribonucleotide (R03004, EC 3.6.1.22). Catalysed by NAD+ diphosphatase: nudC (MZO21_04210).
* Nicotinamide => Nicotinate. Nicotinamide + H2O <=> Nicotinate + Ammonia (R01268, EC 3.5.1.19). Catalysed by nicotinamidase/pyrazinamidase: pncA (MZO21_00355).
* NAD+ => Nicotinamide D-ribonucleotide. NAD+ + H2O <=> AMP + Nicotinamide D-ribonucleotide (R00103, EC 3.6.1.22). Catalysed by NAD+ diphosphatase: nudC.
* NAD+ => NADP+. ATP + NAD+ <=> ADP + NADP+ (R00104, EC 2.7.1.23). Catalysed by NAD+ kinase: MZO21_04805.
* NAD+ <=> NADP+. NADPH + NAD+ <=> NADP+ + NADH (R00112, EC 1.6.1.1). Catalysed by NAD(P) transhydrogenase: sthA (MZO21_04530).
* NAD+ <=> NADP+. NADPH + NAD+ + H+ <=> NADP+ + NADH + H+ (R13176, EC 7.1.1.1). Catalysed by proton-translocating NAD(P)+ transhydrogenase subunit alpha: MZO21_10545, MZO21_10550; proton-translocating NAD(P)+ transhydrogenase subunit beta: MZO21_10540.
* Nicotinamide D-ribonucleotide => Nicotinamide-beta-riboside. Nicotinamide D-ribonucleotide + H2O <=> Nicotinamide-beta-riboside + Orthophosphate (R02323, EC 3.1.3.5). Catalysed by 5'/3'-nucleotidase: surE.
